Organism: Celerinatantimonas diazotrophica. Proteins placed by automatic annotation (unreviewed entries).

Sub-pathway: GMP from XMP (L-Gln route)
Step 1 of 1: GMP synthase (glutamine-hydrolyzing) (EC 6.3.5.2). Genes: guaA (EV690_0974, A0A4R1K3Y9)
  XMP + L-glutamine + ATP + H2O = GMP + L-glutamate + AMP + diphosphate + 2 H(+) [RHEA:11680]

Pathway: GMP biosynthesis (purine metabolism) in Celerinatantimonas diazotrophica.
